L-histidine biosynthesis in [Collinsella] massiliensis

Class: Amino-acid biosynthesis. Proteins placed by automatic annotation (unreviewed entries).

Sub-pathway: L-histidine from 5-phospho-alpha-D-ribose 1-diphosphate
Step 2 of 9: phosphoribosyl-ATP diphosphatase (EC 3.6.1.31). Genes: hisE (B5G02_08875, A0A1Y3XRK3)
  1-(5-phospho-beta-D-ribosyl)-ATP + H2O = 1-(5-phospho-beta-D-ribosyl)-5'-AMP + diphosphate + H(+) [RHEA:22828]
Step 3 of 9: phosphoribosyl-AMP cyclohydrolase (EC 3.5.4.19); phosphoribosyl-ATP diphosphatase (EC 3.6.1.31). Genes: hisI (B5G02_08880, A0A1Y3XNU4)
  1-(5-phospho-beta-D-ribosyl)-5'-AMP + H2O = 1-(5-phospho-beta-D-ribosyl)-5-[(5-phospho-beta-D-ribosylamino)methylideneamino]imidazole-4-carboxamide [RHEA:20049]
  1-(5-phospho-beta-D-ribosyl)-ATP + H2O = 1-(5-phospho-beta-D-ribosyl)-5'-AMP + diphosphate + H(+) [RHEA:22828]
Step 4 of 9: 1-(5-phosphoribosyl)-5-[(5-phosphoribosylamino)methylideneamino]imidazole-4-carboxamide isomerase (EC 5.3.1.16). Genes: hisA (B5G02_08890, A0A1Y3XV56)
  1-(5-phospho-beta-D-ribosyl)-5-[(5-phospho-beta-D-ribosylamino)methylideneamino]imidazole-4-carboxamide = 5-[(5-phospho-1-deoxy-D-ribulos-1-ylimino)methylamino]-1-(5-phospho-beta-D-ribosyl)imidazole-4-carboxamide [RHEA:15469]
Step 5 of 9: imidazole glycerol-phosphate synthase (EC 4.3.2.10). Genes: hisF (B5G02_08885, A0A1Y3XRX5)
  5-[(5-phospho-1-deoxy-D-ribulos-1-ylimino)methylamino]-1-(5-phospho-beta-D-ribosyl)imidazole-4-carboxamide + L-glutamine = D-erythro-1-(imidazol-4-yl)glycerol 3-phosphate + 5-amino-1-(5-phospho-beta-D-ribosyl)imidazole-4-carboxamide + L-glutamate + H(+) [RHEA:24793]
Step 5 of 9: imidazole glycerol-phosphate synthase (EC 4.3.2.10); glutaminase (EC 3.5.1.2). Genes: hisH (B5G02_08895, A0A1Y3XL51)
  5-[(5-phospho-1-deoxy-D-ribulos-1-ylimino)methylamino]-1-(5-phospho-beta-D-ribosyl)imidazole-4-carboxamide + L-glutamine = D-erythro-1-(imidazol-4-yl)glycerol 3-phosphate + 5-amino-1-(5-phospho-beta-D-ribosyl)imidazole-4-carboxamide + L-glutamate + H(+) [RHEA:24793]
  L-glutamine + H2O = L-glutamate + NH4(+) [RHEA:15889]
Step 6 of 9: imidazoleglycerol-phosphate dehydratase (EC 4.2.1.19). Genes: hisB (B5G02_08900, A0A1Y3XK20)
  D-erythro-1-(imidazol-4-yl)glycerol 3-phosphate = 3-(imidazol-4-yl)-2-oxopropyl phosphate + H2O [RHEA:11040]
Step 7 of 9: histidinol-phosphate transaminase (EC 2.6.1.9). Genes: hisC (B5G02_08905, A0A1Y3XK32)
  L-histidinol phosphate + 2-oxoglutarate = 3-(imidazol-4-yl)-2-oxopropyl phosphate + L-glutamate [RHEA:23744]
Step 8 of 9: histidinol-phosphatase (EC 3.1.3.15). Genes: B5G02_08870 (A0A1Y3XK71)
  L-histidinol phosphate + H2O = L-histidinol + phosphate [RHEA:14465]
Step 9 of 9: histidinol dehydrogenase (EC 1.1.1.23). Genes: hisD (B5G02_08910, A0A1Y3XKA3)
  L-histidinol + 2 NAD(+) + H2O = L-histidine + 2 NADH + 3 H(+) [RHEA:20641]

Not placed at a step:
Other members. Genes: hisZ (B5G02_08925, A0A1Y3XK92)
